Pathway: One carbon pool by folate - Kitasatospora sp. MMS16-BH015
KEGG pathway kit00670
Organism: Kitasatospora sp. MMS16-BH015 (Prokaryotes > Bacteria > Actinomycetota > Kitasatospora)
The steps and any description are KEGG's general ones. This genome's genes are matched to them by orthology.
Only part of this genome's gene assignments is listed here.
Class: Metabolism > Metabolism of cofactors and vitamins

Methionine degradation (module M00035, complete in this genome):
1) L-Methionine => S-Adenosyl-L-methionine. Orthophosphate + Diphosphate + S-Adenosyl-L-methionine <=> ATP + L-Methionine + H2O (R00177, EC 2.5.1.6). Catalysed by S-adenosylmethionine synthetase: CFP65_1009, CFP65_4188, CFP65_6018.
2) S-Adenosyl-L-methionine => S-Adenosyl-L-homocysteine. S-Adenosyl-L-methionine + DNA cytosine <=> S-Adenosyl-L-homocysteine + 5-Methylcytosine in DNA (R04858, EC 2.1.1.37). Catalysed by DNA (cytosine-5)-methyltransferase 1: CFP65_0805, CFP65_0806.
3) S-Adenosyl-L-homocysteine => L-Homocysteine. S-Adenosyl-L-homocysteine + H2O <=> Adenosine + L-Homocysteine (R00192, EC 3.13.2.1). Catalysed by adenosylhomocysteinase: CFP65_2728, CFP65_4192, CFP65_6022.
4) L-Serine + L-Homocysteine => L-Cystathionine. L-Serine + L-Homocysteine <=> L-Cystathionine + H2O (R01290, EC 4.2.1.22). Catalysed by cystathionine beta-synthase: CFP65_4669.

C1-unit interconversion, prokaryotes (module M00140, partly present):
1) Tetrahydrofolate <=> 5,10-Methylenetetrahydrofolate. 5,10-Methylenetetrahydrofolate + Glycine + H2O <=> Tetrahydrofolate + L-Serine (R00945, EC 2.1.2.1). Catalysed by glycine hydroxymethyltransferase: CFP65_4966, CFP65_5043.
2) 5,10-Methylenetetrahydrofolate <=> 5,10-Methenyltetrahydrofolate. 5,10-Methylenetetrahydrofolate + NADP+ <=> 5,10-Methenyltetrahydrofolate + NADPH (R01220, EC 1.5.1.5). Catalysed by methylenetetrahydrofolate dehydrogenase (NADP+) / methenyltetrahydrofolate cyclohydrolase: CFP65_2861.
3) 5,10-Methenyltetrahydrofolate <=> 10-Formyltetrahydrofolate. 5,10-Methenyltetrahydrofolate + H2O <=> 10-Formyltetrahydrofolate + H+ (R01655, EC 3.5.4.9). Catalysed by methylenetetrahydrofolate dehydrogenase (NADP+) / methenyltetrahydrofolate cyclohydrolase: CFP65_2861.
4) 10-Formyltetrahydrofolate <=> Tetrahydrofolate. Reaction R00943.

Further reactions:
- Betaine aldehyde => Betaine. Betaine aldehyde + NAD+ + H2O <=> Betaine + NADH + 2 H+ (R02565, EC 1.2.1.8). Catalysed by betaine-aldehyde dehydrogenase: CFP65_5181, CFP65_5185.
- Betaine aldehyde => Betaine. Betaine aldehyde + NADP+ + H2O <=> Betaine + NADPH + 2 H+ (R02566, EC 1.2.1.8). Catalysed by betaine-aldehyde dehydrogenase: CFP65_5181, CFP65_5185.
- 5-Methyltetrahydrofolate <=> Tetrahydrofolate. 5-Methyltetrahydrofolate + L-Homocysteine <=> Tetrahydrofolate + L-Methionine (R00946, EC 2.1.1.13). Catalysed by 5-methyltetrahydrofolate--homocysteine methyltransferase: CFP65_1329, CFP65_4190, CFP65_6020.
- Tetrahydrofolate <=> 5,10-Methylenetetrahydrofolate. [Protein]-S8-aminomethyldihydrolipoyllysine + Tetrahydrofolate <=> Dihydrolipoylprotein + 5,10-Methylenetetrahydrofolate + Ammonia (R04125, EC 2.1.2.10). Catalysed by glycine cleavage system T protein (aminomethyltransferase): CFP65_5045.
- 5,10-Methylenetetrahydrofolate <=> Tetrahydrofolate. 5,10-Methylenetetrahydrofolate + dUMP + NADPH + H+ <=> Tetrahydrofolate + dTMP + NADP+ (R06613, EC 2.1.1.148). Catalysed by thymidylate synthase (FAD): CFP65_2436.
- 5,10-Methylenetetrahydrofolate => 5-Methyltetrahydrofolate. 5-Methyltetrahydrofolate + NAD+ <=> 5,10-Methylenetetrahydrofolate + NADH + H+ (R07168, EC 1.5.1.54). Catalysed by methylenetetrahydrofolate reductase (NADH): CFP65_1885, CFP65_4191, CFP65_6021.
- 5,10-Methenyltetrahydrofolate => Folinic acid. Folinic acid <=> 5,10-Methenyltetrahydrofolate + H2O (R02300, EC 2.1.2.10). Catalysed by glycine cleavage system T protein (aminomethyltransferase): CFP65_5045.
- Folinic acid => 5,10-Methenyltetrahydrofolate. ATP + Folinic acid + H+ <=> ADP + Orthophosphate + 5,10-Methenyltetrahydrofolate (R02301, EC 6.3.3.2). Catalysed by 5-formyltetrahydrofolate cyclo-ligase: CFP65_4536.
- 5,10-Methenyltetrahydrofolate => Tetrahydrofolate. 5'-Phosphoribosylglycinamide + 5,10-Methenyltetrahydrofolate + H2O <=> 5'-Phosphoribosyl-N-formylglycinamide + Tetrahydrofolate (R04326, EC 2.1.2.2). Catalysed by phosphoribosylglycinamide formyltransferase 1: CFP65_2865, CFP65_5981.
- 10-Formyltetrahydrofolate => Tetrahydrofolate. 10-Formyltetrahydrofolate + H2O <=> Formate + Tetrahydrofolate (R00944, EC 3.5.1.10). Catalysed by formyltetrahydrofolate deformylase: CFP65_4450.
- 10-Formyltetrahydrofolate <=> Tetrahydrofolate. 10-Formyltetrahydrofolate + 5'-Phosphoribosylglycinamide <=> Tetrahydrofolate + 5'-Phosphoribosyl-N-formylglycinamide (R04325, EC 2.1.2.2). Catalysed by phosphoribosylglycinamide formyltransferase 1: CFP65_2865, CFP65_5981.
- 10-Formyltetrahydrofolate <=> Tetrahydrofolate. 10-Formyltetrahydrofolate + 1-(5'-Phosphoribosyl)-5-amino-4-imidazolecarboxamide <=> Tetrahydrofolate + 1-(5'-Phosphoribosyl)-5-formamido-4-imidazolecarboxamide (R04560, EC 2.1.2.3). Catalysed by phosphoribosylaminoimidazolecarboxamide formyltransferase / IMP cyclohydrolase: CFP65_2864.
- L-Homocysteine => L-Methionine. S-Methyl-L-methionine + L-Homocysteine <=> 2 L-Methionine (R11063, EC 2.1.1.10). Catalysed by homocysteine S-methyltransferase: CFP65_6767.

Other genes on the map:
- CFP65_6787: glycine dehydrogenase [K00281; EC 1.4.4.2]
- CFP65_0175: glycine dehydrogenase subunit 1 [K00282; EC 1.4.4.2]
- CFP65_0176: glycine dehydrogenase subunit 2 [K00283; EC 1.4.4.2]
- CFP65_1964: dihydrolipoamide dehydrogenase [K00382; EC 1.8.1.4]
- CFP65_5044: glycine cleavage system protein H [K02437]

Modules complete in this genome:
- Methionine degradation (M00035)
- Glycine cleavage system (M00621)
